Glycerophospholipid metabolism in Epidermidibacterium keratini
Subsystem of 1891644.4 (emmamglass/ProbioticsAndWomensHealth), a genome-scale metabolic model of Epidermidibacterium keratini. It holds 19 reactions and 25 genes.
The model file names no subsystems; reactions are grouped by the subsystem or pathway that their identifiers have in BiGG, VMH, KEGG or MetaCyc, so a group may be only a fragment of its pathway.
Identifiers like amq:AMETH_4401 are KEGG genes, often of other species, which seem to stand in for this genome's matching genes.

1. Phosphatidylglycerol cholinephosphohydrolase (rxn06079_c), EC 3.1.4.3
   Phosphatidylglycerol + H2O <=> Glycerol-3-phosphate + H+ + 1,2-Diacyl-sn-glycerol  (cytosol)
   Genes: amq:AMETH_4401

2. RXN-6841 (rxn28327_c), EC 1.1.5.3, 1.1.99.5
   FAD + Glycerol-3-phosphate <=> Glycerone-phosphate + FADH2  (cytosol)
   Genes: eke:EK0264_13045 or aoa:dqs_0707 or eke:EK0264_13705 or eke:EK0264_10890 or ccl:Clocl_3405

3. 1.1.1.8-RXN (rxn37873_c), EC 1.1.1.94
   NAD + Glycerol-3-phosphate <=> NADH + H+ + Glycerone-phosphate  (cytosol)
   Genes: eke:EK0264_16955

4. Glycerol-3-Phosphate Dehydrogenase (Nad(P)+)-(Nadp) (rxn31786_c), EC 1.1.1.94
   NADP + Glycerol-3-phosphate <=> NADPH + H+ + Glycerone-phosphate  (cytosol)
   Genes: eke:EK0264_16955

5. CTP:sn-glycerol-3-phosphate cytidylyltransferase (rxn00621_c), EC 2.7.7.39
   CTP + Glycerol-3-phosphate <=> CDPglycerol + PPi  (cytosol)
   Genes: eke:EK0264_07620 or actz:CWT12_02470

6. CDPdiacylglycerol:sn-glycerol-3-phosphate 3-phosphatidyltransferase (rxn06045_c), EC 2.7.8.5
   Glycerol-3-phosphate + CDP-diacylglycerol <=> Phosphatidylglycerophosphate + CMP + H+  (cytosol)
   Genes: eke:EK0264_01365 or eke:EK0264_17615

7. Phosphatidylethanolamine Ethanolaminephosphohydrolase (rxn06087_c), EC 3.1.4.3
   Phosphatidylethanolamine + H2O <=> Phosphoethanolamine + 1,2-Diacyl-sn-glycerol + H+  (cytosol)
   Genes: amq:AMETH_4401

8. Glycerophosphodiester phosphodiesterase (Glycerophosphoethanolamine) (rxn29959_c), EC 3.1.4.2, 3.1.4.46
   Glycerophosphoethanolamine + H2O => H+ + Glycerol-3-phosphate + Aminoethanol  (cytosol)
   Genes: eke:EK0264_11885 or eke:EK0264_18340

9. Ethanolamine Ammonia-Lyase (Acetaldehyde-Forming) (rxn00539_c), EC 4.3.1.7
   Aminoethanol => NH3 + Acetaldehyde  (cytosol)
   Genes: eke:EK0264_00100 or eke:EK0264_00105

10. Phosphatidylethanolamine phosphatidohydrolase (rxn06086_c), EC 3.1.4.4
   H2O + Phosphatidylethanolamine <=> H+ + Aminoethanol + 1,2-diacyl-sn-glycerol 3-phosphate  (cytosol)
   Genes: pts:CUJ90_09170

11. Phosphatidylcholine phosphatidohydrolase (rxn05963_c), EC 3.1.4.4
   H2O + Lecithin <=> H+ + Choline + 1,2-diacyl-sn-glycerol 3-phosphate  (cytosol)
   Genes: pts:CUJ90_09170

12. CTP:phosphatidate cytidyltransferase (rxn06043_c), EC 2.7.7.41
   CTP + 1,2-diacyl-sn-glycerol 3-phosphate <=> PPi + CDP-diacylglycerol  (cytosol)
   Genes: eke:EK0264_17295

13. Cdp-Diacylglycerol:Phosphatidylglycerol 3-Phosphatidyltransferase (rxn06081_c), EC 2.7.8.-
   CDP-diacylglycerol + Phosphatidylglycerol <=> Cardiolipin + CMP + H+  (cytosol)
   Genes: eke:EK0264_19100

14. cardiolipin synthase (rxn07267_c), EC 2.7.8.-
   2 Phosphatidylglycerol <=> Cardiolipin + Glycerol  (cytosol)
   Genes: caba:SBC2_45820 or xph:XppCFBP6546_13635

15. Sn-Glycero-3-Phosphocholine Glycerophosphohydrolase (rxn33398_c), EC 3.1.4.2, 3.1.4.46
   Glycerophosphocholine + H2O => Choline + H+ + Glycerol-3-phosphate  (cytosol)
   Genes: eke:EK0264_11885 or eke:EK0264_18340

16. Phsophatidyl-L-serine carboxy-lyase (rxn06090_c), EC 4.1.1.65
   H+ + ps_BS <=> CO2 + Phosphatidylethanolamine  (cytosol)
   Genes: eke:EK0264_16155 or tpar:AV541_04870

17. S-Adenosyl-L-methionine:phosphatidylethanolamine N-methyltransferase (rxn06091_c), EC 2.1.1.17
   S-Adenosyl-L-methionine + Phosphatidylethanolamine <=> Phosphatidyl-N-methylethanolamine + S-Adenosyl-homocysteine + H+  (cytosol)
   Genes: chri:DK842_09400 or eke:EK0264_09740 or gei:GEI7407_1315

18. S-Adenosyl-L-Methionine:Phosphatidyl-N-Dimethylethanolamine N-Methyltransferase (rxn32753_c), EC 2.1.1.71
   Phosphatidyl-N-dimethylethanolamine + S-Adenosyl-L-methionine <=> Lecithin + S-Adenosyl-homocysteine + H+  (cytosol)
   Genes: chri:DK842_09400 or eke:EK0264_09740 or gei:GEI7407_1315

19. Phosphatidyl-N-Methylethanolamine N-Methyltransferase (rxn33063_c), EC 2.1.1.71
   S-Adenosyl-L-methionine + Phosphatidyl-N-methylethanolamine <=> S-Adenosyl-homocysteine + H+ + Phosphatidyl-N-dimethylethanolamine  (cytosol)
   Genes: chri:DK842_09400 or eke:EK0264_09740 or gei:GEI7407_1315

Genes: amq:AMETH_4401, eke:EK0264_00100, eke:EK0264_00105, eke:EK0264_13045, aoa:dqs_0707, eke:EK0264_13705, eke:EK0264_10890, ccl:Clocl_3405, eke:EK0264_11885, eke:EK0264_18340, eke:EK0264_16155, tpar:AV541_04870, caba:SBC2_45820, xph:XppCFBP6546_13635, eke:EK0264_07620, actz:CWT12_02470, eke:EK0264_16955, chri:DK842_09400, eke:EK0264_09740, gei:GEI7407_1315, eke:EK0264_19100, pts:CUJ90_09170, eke:EK0264_01365, eke:EK0264_17615, eke:EK0264_17295